Galactose degradation II

Organism: Coffea canephora
Source: Plant Reactome R-CCN-1119452; GO: beta-D-galactose catabolic process via UDP-galactose, Leloir pathway (GO:0033499)

Inferred computationally, by protein orthology, from the curated rice pathway; names of forms and residue numbers follow that pathway's proteins.

Part of: Carbohydrate metabolism

Steps, following the curated links (steps without a link are placed after those that make their inputs):

Step 1. UDP-glucose 4-epimerase
UDP-Gal => UDP-Glc
Takes place in: cytosol
Enzyme or catalyst: UDP-glucose 4-epimerase, UDP-glucose 4-epimerase activity (EC 5.1.3.2)
Where:
  UDP-Gal = UDP-alpha-D-galactose(2-)
  UDP-Glc = UDP-alpha-D-glucose(2-)
  UDP-glucose 4-epimerase = any of GSCOC_T00030254001, GSCOC_T00035568001
Next: step 2

Step 2. Sucrose synthase
Fru + UDP-Glc => Suc + UDP
Takes place in: cytosol
Enzyme or catalyst: sucrose synthase, sucrose synthase activity (EC 2.4.1.13)
Where:
  Fru = D-fructose
  Suc = sucrose
  sucrose synthase = any of Homologues of sucrose synthase (LOC_OS07G42490.1), GSCOC_T00022762001, GSCOC_T00005027001
  Homologues of sucrose synthase (LOC_OS07G42490.1) = any of GSCOC_T00021712001, GSCOC_T00041507001

Step 3. Galactokinase
ATP + Gal => Gal1P + ADP
Takes place in: cytosol
Enzyme or catalyst: GSCOC_T00025650001, galactokinase activity (EC 2.7.1.6)
Where:
  Gal = aldehydo-D-galactose
  Gal1P = alpha-D-galactose 1-phosphate

Members (7): GSCOC_T00005027001, GSCOC_T00021712001, GSCOC_T00022762001, GSCOC_T00025650001, GSCOC_T00030254001, GSCOC_T00035568001, GSCOC_T00041507001